Organism: Streptomyces marianii. Proteins placed by automatic annotation (unreviewed entries).

Member: tRNA (guanine(46)-N(7))-methyltransferase (EC 2.1.1.33). Genes: trmB (FEF34_20280, A0A5R9EHM7)
  guanosine(46) in tRNA + S-adenosyl-L-methionine = N(7)-methylguanosine(46) in tRNA + S-adenosyl-L-homocysteine [RHEA:42708]

Pathway: N(7)-methylguanine-tRNA biosynthesis (trna modification) in Streptomyces marianii.
